UMP biosynthesis via salvage pathway in Duganella fentianensis

Class: Pyrimidine metabolism. Proteins placed by automatic annotation (unreviewed entries).

Sub-pathway: UMP from uracil
Step 1 of 1: uracil phosphoribosyltransferase (EC 2.4.2.9). Genes: upp (GTP23_12920, A0A845HXP8)
  UMP + diphosphate = 5-phospho-alpha-D-ribose 1-diphosphate + uracil [RHEA:13017]

Sub-pathway: UMP from uridine
Step 1 of 1: uridine/cytidine kinase (EC 2.7.1.48). Genes: udk (GTP23_10050, A0A845I0Z3)
  cytidine + ATP = CMP + ADP + H(+) [RHEA:24674]
  uridine + ATP = UMP + ADP + H(+) [RHEA:16825]
